Cell division > meiotic recombination > DNA strand exchange > RPA presynaptic filament assembly factor complex > component RPA2
Glycine max, MapMan bin assignment (MapMan store resource 533)

Identifier: 13.3.4.4.2
Parent bin: Cell division > meiotic recombination > DNA strand exchange > RPA presynaptic filament assembly factor complex

Genes assigned to this bin (4):
glyma.17g062700 LOC100782819 LOC100789756 LOC100802512
